Methionine biosynthesis in Dolosigranulum pigrum KPL3911

Genome GCF_017655965.1 (Bacilli); 5 of 10 orthologous groups present.

- ThrA, Homoserine dehydrogenase (COG0460; EC 1.1.1.3): FE337_RS03555 (WP_208966980.1, 326 aa)
  (1) L-homoserine + NAD(+) = L-aspartate 4-semialdehyde + NADH + H(+). (2) L-homoserine + NADP(+) = L-aspartate 4-semialdehyde + NADPH + H(+)
- MetA, Homoserine O-succinyltransferase (COG1897; EC 2.3.1.46): FE337_RS00580 (WP_208966500.1, 293 aa)
  L-homoserine + succinyl-CoA = O-succinyl-L-homoserine + CoA
- MET17, O-acetylhomoserine sulfhydrylase (COG2873; EC 2.5.1.49): FE337_RS00575 (WP_208966499.1, 425 aa)
  O-acetyl-L-homoserine + methanethiol = L-methionine + acetate + H(+)
- MetE, Methionine synthase II (cobalamin-independent) (COG0620; EC 2.1.1.14): FE337_RS02470 (WP_208966947.1, 753 aa), FE337_RS03330 (WP_208958874.1, 385 aa)
  5-methyltetrahydropteroyltri-L-glutamate + L-homocysteine = tetrahydropteroyltri-L-glutamate + L-methionine
- MetK, S-adenosylmethionine synthetase (COG0192; EC 2.5.1.6): FE337_RS02945 (WP_111974518.1, 398 aa)
  L-methionine + ATP + H2O = S-adenosyl-L-methionine + phosphate + diphosphate
Not found in this genome: MetC (COG0626), MET2 (COG2021), MetH1 (COG0646), MetH2 (COG1410), MetK2 (COG1812)
